One subsystem of KBase model GCF_001042715.1, a genome-scale metabolic model of Andreesenella acetica: 5 reactions and 3 genes.
The model file names no subsystems; reactions are grouped by the subsystem or pathway that their identifiers have in BiGG, VMH, KEGG or MetaCyc, so a group may be only a fragment of its pathway.

1. Acetyl-CoA:maltose O-acetyltransferase, EC 2.3.1.79
   Acetyl-CoA + Maltose -> CoA + Acetyl-maltose  (cytosol)
   Genes: CACET_RS17300

2. Glycolate oxidase
   Glycolate + Ubiquinone-8 <-> Glyoxalate + Ubiquinol-8  (cytosol)
   Genes: CACET_RS01915

3. Glycolate oxidase
   Glycolate + Menaquinone 8 -> Glyoxalate + Menaquinol 8  (cytosol)
   Genes: CACET_RS01915

4. Glycolate oxidase
   Glycolate + 2-Demethylmenaquinone 8 -> Glyoxalate + 2-Demethylmenaquinol 8  (cytosol)
   Genes: CACET_RS01915

5. Amylomaltase (maltohexaose), EC 2.4.1.25
   Maltose + Maltohexaose <-> D-Glucose + Maltoheptaose  (cytosol)
   Genes: CACET_RS16500

Subsystem: Alternate Carbon Metabolism